# Nutrient uptake > nitrogen assimilation > glutamate deamination

Organism: Beta vulgaris
Source: MapMan bin assignment (PLAZA 5.0)

Nutrient uptake > nitrogen assimilation > glutamate deamination > glutamate dehydrogenase (2):
EL10Ac9g21120, EL10Ac3g06821

Identifier: 25.1.5
Parent bin: Nutrient uptake > nitrogen assimilation
Child terms with annotated genes: Nutrient uptake > nitrogen assimilation > glutamate deamination > glutamate dehydrogenase (2)
